Organism: Albidovulum aquaemixtae. Proteins placed by automatic annotation (unreviewed entries).

Member: molybdopterin synthase (EC 2.8.1.12). Genes: moaE (DEA8626_02472, A0A2R8BJF1)
  2 [molybdopterin-synthase sulfur-carrier protein]-C-terminal-Gly-aminoethanethioate + cyclic pyranopterin phosphate + H2O = molybdopterin + 2 [molybdopterin-synthase sulfur-carrier protein]-C-terminal Gly-Gly + 2 H(+) [RHEA:26333]
Member: molybdopterin molybdotransferase (EC 2.10.1.1). Genes: moeA_1 (DEA8626_01237, A0A2R8B519), moeA_2 (DEA8626_03052, A0A2R8BKT1)
  adenylyl-molybdopterin + molybdate = Mo-molybdopterin + AMP + H(+) [RHEA:35047]
Member: GTP 3',8-cyclase (EC 4.1.99.22). Genes: moaA (DEA8626_02772, A0A2R8BJY6)
  GTP + AH2 + S-adenosyl-L-methionine = (8S)-3',8-cyclo-7,8-dihydroguanosine 5'-triphosphate + 5'-deoxyadenosine + L-methionine + A + H(+) [RHEA:49576]
Member: cyclic pyranopterin monophosphate synthase (EC 4.6.1.17). Genes: moaC (DEA8626_01238, A0A2R8B579)
  (8S)-3',8-cyclo-7,8-dihydroguanosine 5'-triphosphate = cyclic pyranopterin phosphate + diphosphate [RHEA:49580]
Other members. Genes: DEA8626_00921 (A0A2R8B4G4), moaB (DEA8626_02457, A0A2R8BJ41)

Pathway: molybdopterin biosynthesis (cofactor biosynthesis) in Albidovulum aquaemixtae.
